Pathway: Pantothenate and CoA biosynthesis - Sphingomonas panacisoli
KEGG pathway spai00770
Organism: Sphingomonas panacisoli (Prokaryotes > Bacteria > Alphaproteobacteria > Sphingomonas)
The steps and any description are KEGG's general ones. This genome's genes are matched to them by orthology.
Only part of this genome's gene assignments is listed here.
Class: Metabolism > Metabolism of cofactors and vitamins

Pantothenate biosynthesis, valine/L-aspartate => pantothenate (module M00119, partly present)
1. L-Valine <=> 3-Methyl-2-oxobutanoic acid. L-Valine + 2-Oxoglutarate <=> 3-Methyl-2-oxobutanoic acid + L-Glutamate (R01214, EC 2.6.1.42). Catalysed by branched-chain amino acid aminotransferase: FPZ24_03995.
2. 3-Methyl-2-oxobutanoic acid => 2-Dehydropantoate. 5,10-Methylenetetrahydrofolate + 3-Methyl-2-oxobutanoic acid + H2O <=> Tetrahydrofolate + 2-Dehydropantoate (R01226, EC 2.1.2.11). Catalysed by 3-methyl-2-oxobutanoate hydroxymethyltransferase: panB (FPZ24_10380).
3. 2-Dehydropantoate <=> (R)-Pantoate. Reaction R02472.
4. New starting compound: L-Aspartate => beta-Alanine. Reaction R00489.
5. (R)-Pantoate + beta-Alanine => Pantothenate. ATP + (R)-Pantoate + beta-Alanine <=> AMP + Diphosphate + Pantothenate (R02473, EC 6.3.2.1). Catalysed by pantoate--beta-alanine ligase: FPZ24_16510.

Coenzyme A biosynthesis, pantothenate => CoA (module M00120, partly present)
1. Pantothenate => D-4'-Phosphopantothenate. ATP + Pantothenate <=> ADP + D-4'-Phosphopantothenate (R03018, EC 2.7.1.33). Catalysed by type III pantothenate kinase: FPZ24_06710.
2. D-4'-Phosphopantothenate => (R)-4'-Phosphopantothenoyl-L-cysteine. Reaction R04230 or R04231.
3. (R)-4'-Phosphopantothenoyl-L-cysteine => Pantetheine 4'-phosphate. Reaction R03269.
4. Pantetheine 4'-phosphate <=> Dephospho-CoA. ATP + Pantetheine 4'-phosphate <=> Diphosphate + Dephospho-CoA (R03035, EC 2.7.7.3). Catalysed by pantetheine-phosphate adenylyltransferase: coaD (FPZ24_14140).
5. Dephospho-CoA => CoA. ATP + Dephospho-CoA <=> ADP + CoA (R00130, EC 2.7.1.24). Catalysed by dephospho-CoA kinase: FPZ24_16410.

Further reactions
- 3-Aminopropanal => beta-Alanine. 3-Aminopropanal + NAD+ + H2O <=> beta-Alanine + NADH + H+ (R00904, EC 1.2.1.3). Catalysed by aldehyde dehydrogenase (NAD+): FPZ24_02960.
- Pantetheine 4'-phosphate <=> Dephospho-CoA. Dephospho-CoA + H2O <=> Pantetheine 4'-phosphate + AMP (R03036, EC 3.6.1.9). Catalysed by nucleoside triphosphate diphosphatase: mazG (FPZ24_08565).
- CoA + Apo-[acyl-carrier protein] => Acyl-carrier protein + Adenosine 3',5'-bisphosphate. CoA + Apo-[acyl-carrier protein] <=> Adenosine 3',5'-bisphosphate + Acyl-carrier protein (R01625, EC 2.7.8.7). Catalysed by holo-[acyl-carrier protein] synthase: FPZ24_00640.
- Pyruvate => (S)-2-Acetolactate. (S)-2-Acetolactate + CO2 <=> 2 Pyruvate (R00226, EC 2.2.1.6). Catalysed by acetolactate synthase I/II/III large subunit: FPZ24_03040, FPZ24_07720; acetolactate synthase I/III small subunit: ilvN (FPZ24_07715).
- (S)-2-Acetolactate => (R)-2,3-Dihydroxy-3-methylbutanoate. (R)-2,3-Dihydroxy-3-methylbutanoate + NADP+ <=> (S)-2-Acetolactate + NADPH + H+ (R04439, EC 1.1.1.86). Catalysed by ketol-acid reductoisomerase: ilvC (FPZ24_07710).
- (R)-2,3-Dihydroxy-3-methylbutanoate => 3-Methyl-2-oxobutanoic acid. (R)-2,3-Dihydroxy-3-methylbutanoate <=> 3-Methyl-2-oxobutanoic acid + H2O (R04441, EC 4.2.1.9). Catalysed by dihydroxy-acid dehydratase: ilvD (FPZ24_08880).
- Pantetheine => Pantetheine 4'-phosphate. ATP + Pantetheine <=> ADP + Pantetheine 4'-phosphate (R02971, EC 2.7.1.33). Catalysed by type III pantothenate kinase: FPZ24_06710.
- N-((R)-Pantothenoyl)-L-cysteine => (R)-4'-Phosphopantothenoyl-L-cysteine. ATP + N-((R)-Pantothenoyl)-L-cysteine <=> ADP + (R)-4'-Phosphopantothenoyl-L-cysteine (R04391, EC 2.7.1.33). Catalysed by type III pantothenate kinase: FPZ24_06710.

Modules complete in this genome
- Valine/isoleucine biosynthesis, pyruvate => valine / 2-oxobutanoate => isoleucine (M00019)
